Nitrogen metabolism in Microsporum canis CBS 113480

Class: Energy metabolism. Proteins placed by automatic annotation (unreviewed entries).

Member: glutamate synthase (NADH) (EC 1.4.1.14). Genes: MCYG_05324 (C5FRK2)
  2 L-glutamate + NAD(+) = L-glutamine + 2-oxoglutarate + NADH + H(+) [RHEA:13753]
